MapMan bin: External stimuli response > light > red/far red light > PHY-A translocation regulator (FHY1/FHL)
Species: Tripterygium wilfordii
Database: MapMan bin assignment (PLAZA 5.0)
Identifier: 26.1.1.2
Parent bin: External stimuli response > light > red/far red light

Genes assigned to this bin (1):
- TWI74G1309
